Organism: Kalanchoe fedtschenkoi
Source: KfedtschenkoiCyc enzyme list, placed on PMN pathways by enzyme name (computationally predicted pathway/genome database)
The source copy stores no step order; order and directions below are inferred from shared metabolites.

Steps:
1. GDP-β-L-gulose <=> GDP-α-D-mannose (EC 5.1.3)
   no enzyme is linked to this step in the database
2. GDP-α-D-mannose <=> GDP-β-L-galactose (EC 5.1.3.18)
   enzyme: GDP-D-mannose:GDP-L-gulose epimerase, encoded by Kaladp0024s0516

Genes (1): Kaladp0024s0516

Pathway name: GDP-L-galactose biosynthesis

Identifier: PWY-5115
Pathway class: GDP-sugar Biosynthesis
Linked pathways: GDP-α-D-mannose -> GDP-mannose biosynthesis; GDP-β-L-galactose -> L-ascorbate biosynthesis I (L-galactose pathway)
Evidence in the reference record: computational

Summary (from the reference record of this pathway):
General Information: GDP-L-galactose is a nucleotide-sugar that is used as biosynthetic precursor of L-galactosyl residues in polysaccharides and oligosaccharides in plants [PMID 15134748, 14991405]. The L-galactosyl residues of cell wall polysaccharides, as well as those of glycoproteins only represent relatively minor components of those compounds, which helps explain the relative scarcity of information available concerning their biosynthesis. Importantly, GDP-L-galactose is also used in L-ascorbate biosynthesis I (L-galactose pathway) in plants. Enzymatic steps: The key enzyme for the conversion of GDP-D-mannose to GDP-L-galactose is the bifunctional GDP-D-mannose 3",5"-epimerase (GME) which catalyzes the reversible, dual epimerization of GDP-D-mannose into both GDP-L-galactose and GDP-L-gulose [PMID 12954627, 16413588].
